One subsystem of EMBL GEMs Maribacter stanieri DSM 19891, a genome-scale metabolic model of Maribacter stanieri DSM 19891: 19 reactions and 7 genes.
The model file names no subsystems; reactions are grouped by the subsystem or pathway that their identifiers have in BiGG, VMH, KEGG or MetaCyc, so a group may be only a fragment of its pathway.

- 3-Methylbutanoic acid [extracellular space] <=> 3-Methylbutanoic acid [periplasm]. 3-methylbutanoic acid transport via diffusion (extracellular to periplasm), encoded by WP_091902590.1 or BM296_RS17425.
- 4-Hydroxybenzoate [extracellular space] <=> 4-Hydroxybenzoate [periplasm]. 4-Hydroxybenzoate transport (extracellular), encoded by WP_091902590.1 or BM296_RS17425.
- Arsenate [extracellular space] <=> Arsenate [periplasm]. Arsenate transporter (extracellular to periplasm), encoded by WP_091902590.1 or BM296_RS17425.
- Choline sulfate [extracellular space] <=> Choline sulfate [periplasm]. CHOLS LPAREN ex RPAREN, encoded by cysM.
- Fe-enterobactin [extracellular space] + H+ [periplasm] => H+ [cytosol] + Fe-enterobactin [periplasm]. Fe-enterobactin transport via ton system (extracellular), no gene assigned.
- Guanine [extracellular space] <=> Guanine [periplasm]. Guanine transport via diffusion (extracellular to periplasm), encoded by WP_091902590.1 or BM296_RS17425.
- Bicarbonate [extracellular space] <=> Bicarbonate [periplasm]. Bicarbonate transport via diffusion (extracellular to periplasm), no gene assigned.
- 4-Hydroxyphenylacetate [extracellular space] <=> 4-Hydroxyphenylacetate [periplasm]. 4-hydroxyphenylacetate transport via diffusion (extracellular to periplasm), encoded by BM296_RS05690.
- Isobutyrate [extracellular space] <=> Isobutyrate [periplasm]. Isobutyrate transport via diffusion (extracellular to periplasm), encoded by WP_091902590.1 or BM296_RS17425.
- KDO(2)-lipid IV(A) [periplasm] => KDO(2)-lipid IV(A) [extracellular space]. KDO(2)-lipid IV A transport via vector (periplasm to extracellular), no gene assigned.
- Oxalate [extracellular space] <=> Oxalate [periplasm]. Oxalate:Formate antiporter (extracellular to periplasm), encoded by WP_091902590.1 or BM296_RS17425.
- Protoheme [periplasm] => Protoheme [extracellular space]. Protoheme transport irreversible out via diffusion (periplasm to extracellular), no gene assigned.
- H+ [periplasm] + Salmochelin-S4-Fe-III [extracellular space] => H+ [cytosol] + Salmochelin-S4-Fe-III [periplasm]. Salmochelin S4 Fe III transport via ton system extracellular, no gene assigned.
- Toluene [extracellular space] <=> Toluene [periplasm]. Toluene  outer membrane porin transport, encoded by WP_091902590.1 or BM296_RS17425.
- Vanillate [extracellular space] <=> Vanillate [periplasm]. Vanillate transport via diffusion  extracellular to periplasm, no gene assigned.
- Novobiocin [extracellular space] <=> Novobiocin [periplasm]. Novobiocin transport via diffusion (extracellular to periplasm), spontaneous (no gene).
- H+ [periplasm] + Novobiocin [periplasm] => H+ [cytosol] + Novobiocin [extracellular space]. Novobiocin transport via TolC system, encoded by BM296_RS02710 and BM296_RS02715 and BM296_RS10465.
- Rifampin [extracellular space] <=> Rifampin [periplasm]. Rifampin transport via diffusion (extracellular to periplasm), spontaneous (no gene).
- H+ [periplasm] + Rifampin [periplasm] => H+ [cytosol] + Rifampin [extracellular space]. Rifampin transport via TolC system, encoded by BM296_RS02710 and BM296_RS02715 and BM296_RS10465.

Subsystem: Transport, Outer Membrane